Organism: Coffea canephora
Source: MapMan bin assignment (PLAZA 5.0)

Component (3):
Cc00_g21180, Cc03_g04330, Cc05_g15050

Component (3):
Cc02_g22470 Cc10_g10940 Cc11_g12650

MapMan bin: Vesicle trafficking > ER export trafficking > protein cargo receptor activities > P24 GPI-anchor protein cargo receptor complex
Identifier: 22.1.2.1
Parent bin: Vesicle trafficking > ER export trafficking > protein cargo receptor activities
Child terms with annotated genes: Vesicle trafficking > ER export trafficking > protein cargo receptor activities > P24 GPI-anchor protein cargo receptor complex > component p24-beta (3); Vesicle trafficking > ER export trafficking > protein cargo receptor activities > P24 GPI-anchor protein cargo receptor complex > component p24-delta (3)
